Aminoacyl-tRNA biosynthesis - Yersinia similis
KEGG pathway ysi00970
Organism: Yersinia similis (Prokaryotes > Bacteria > Enterobacteria > Yersinia)
Genes are placed on KEGG's reference pathway by orthology. The organism may not use every step.
Class: Genetic Information Processing > Translation

Reactions:
L-Tyrosine => L-Tyrosyl-tRNA(Tyr). ATP + L-Tyrosine + tRNA(Tyr) <=> AMP + Diphosphate + L-Tyrosyl-tRNA(Tyr) (R02918, EC 6.1.1.1). Catalysed by tyrosyl-tRNA synthetase: BF17_20490.
L-Alanine => L-Alanyl-tRNA. ATP + L-Alanine + tRNA(Ala) <=> AMP + Diphosphate + L-Alanyl-tRNA (R03038, EC 6.1.1.7). Catalysed by alanyl-tRNA synthetase: BF17_12480.
L-Arginine => L-Arginyl-tRNA(Arg). ATP + L-Arginine + tRNA(Arg) <=> AMP + Diphosphate + L-Arginyl-tRNA(Arg) (R03646, EC 6.1.1.19). Catalysed by arginyl-tRNA synthetase: BF17_19180.
L-Asparagine => L-Asparaginyl-tRNA(Asn). ATP + L-Asparagine + tRNA(Asn) <=> AMP + Diphosphate + L-Asparaginyl-tRNA(Asn) (R03648, EC 6.1.1.22). Catalysed by asparaginyl-tRNA synthetase: BF17_16295.
L-Cysteine => L-Cysteinyl-tRNA(Cys). ATP + L-Cysteine + tRNA(Cys) <=> AMP + Diphosphate + L-Cysteinyl-tRNA(Cys) (R03650, EC 6.1.1.16). Catalysed by cysteinyl-tRNA synthetase: cysS (BF17_13615).
L-Glutamine => Glutaminyl-tRNA. ATP + L-Glutamine + tRNA(Gln) <=> AMP + Diphosphate + Glutaminyl-tRNA (R03652, EC 6.1.1.18). Catalysed by glutaminyl-tRNA synthetase: BF17_14185.
Glycine => Glycyl-tRNA(Gly). ATP + Glycine + tRNA(Gly) <=> AMP + Diphosphate + Glycyl-tRNA(Gly) (R03654, EC 6.1.1.14). Catalysed by glycyl-tRNA synthetase alpha chain: BF17_07540; glycyl-tRNA synthetase beta chain: glyS (BF17_07535).
L-Histidine => L-Histidyl-tRNA(His). ATP + L-Histidine + tRNA(His) <=> AMP + Diphosphate + L-Histidyl-tRNA(His) (R03655, EC 6.1.1.21). Catalysed by histidyl-tRNA synthetase: hisS (BF17_00575).
L-Isoleucine => L-Isoleucyl-tRNA(Ile). ATP + L-Isoleucine + tRNA(Ile) <=> AMP + Diphosphate + L-Isoleucyl-tRNA(Ile) (R03656, EC 6.1.1.5). Catalysed by isoleucyl-tRNA synthetase: ileS (BF17_11365).
L-Leucine => L-Leucyl-tRNA. ATP + L-Leucine + tRNA(Leu) <=> AMP + Diphosphate + L-Leucyl-tRNA (R03657, EC 6.1.1.4). Catalysed by leucyl-tRNA synthetase: leuS (BF17_14065).
L-Lysine => L-Lysyl-tRNA. ATP + L-Lysine + tRNA(Lys) <=> AMP + Diphosphate + L-Lysyl-tRNA (R03658, EC 6.1.1.6). Catalysed by lysyl-tRNA synthetase, class II: lysS (BF17_02115).
L-Methionine => L-Methionyl-tRNA. ATP + L-Methionine + tRNA(Met) <=> AMP + Diphosphate + L-Methionyl-tRNA (R03659, EC 6.1.1.10). Catalysed by methionyl-tRNA synthetase: metG (BF17_17020).
L-Methionyl-tRNA + 10-Formyltetrahydrofolate <=> Tetrahydrofolate + N-Formylmethionyl-tRNA (R03940, EC 2.1.2.9). Catalysed by methionyl-tRNA formyltransferase: fmt (BF17_06060).
L-Phenylalanine => L-Phenylalanyl-tRNA(Phe). ATP + L-Phenylalanine + tRNA(Phe) <=> AMP + Diphosphate + L-Phenylalanyl-tRNA(Phe) (R03660, EC 6.1.1.20). Catalysed by phenylalanyl-tRNA synthetase alpha chain: BF17_20780; phenylalanyl-tRNA synthetase beta chain: pheT (BF17_20775).
L-Proline => L-Prolyl-tRNA(Pro). ATP + L-Proline + tRNA(Pro) <=> AMP + Diphosphate + L-Prolyl-tRNA(Pro) (R03661, EC 6.1.1.15). Catalysed by prolyl-tRNA synthetase: BF17_01370.
L-Serine => L-Seryl-tRNA(Ser). ATP + L-Serine + tRNA(Ser) <=> AMP + Diphosphate + L-Seryl-tRNA(Ser) (R03662, EC 6.1.1.11). Catalysed by seryl-tRNA synthetase: BF17_16080.
L-Threonine => L-Threonyl-tRNA(Thr). ATP + L-Threonine + tRNA(Thr) <=> AMP + Diphosphate + L-Threonyl-tRNA(Thr) (R03663, EC 6.1.1.3). Catalysed by threonyl-tRNA synthetase: thrS (BF17_20805).
L-Tryptophan => L-Tryptophanyl-tRNA(Trp). ATP + L-Tryptophan + tRNA(Trp) <=> AMP + Diphosphate + L-Tryptophanyl-tRNA(Trp) (R03664, EC 6.1.1.2). Catalysed by tryptophanyl-tRNA synthetase: BF17_06570.
L-Valine => L-Valyl-tRNA(Val). ATP + L-Valine + tRNA(Val) <=> AMP + Diphosphate + L-Valyl-tRNA(Val) (R03665, EC 6.1.1.9). Catalysed by valyl-tRNA synthetase: BF17_10885.
L-Aspartate => L-Aspartyl-tRNA(Asp). tRNA(Asp) + L-Aspartate + ATP <=> L-Aspartyl-tRNA(Asp) + Diphosphate + AMP (R05577, EC 6.1.1.12). Catalysed by aspartyl-tRNA synthetase: BF17_19215.
L-Glutamate => L-Glutamyl-tRNA(Glu). tRNA(Glu) + L-Glutamate + ATP <=> L-Glutamyl-tRNA(Glu) + Diphosphate + AMP (R05578, EC 6.1.1.17). Catalysed by glutamyl-tRNA synthetase: gltX (BF17_23060).
L-Serine => L-Seryl-tRNA(Sec). ATP + L-Serine + tRNA(Sec) <=> AMP + Diphosphate + L-Seryl-tRNA(Sec) (R08218, EC 6.1.1.11). Catalysed by seryl-tRNA synthetase: BF17_16080.
L-Seryl-tRNA(Sec) => L-Selenocysteinyl-tRNA(Sec). L-Seryl-tRNA(Sec) + Selenophosphoric acid <=> L-Selenocysteinyl-tRNA(Sec) + Orthophosphate (R08219, EC 2.9.1.1). Catalysed by L-seryl-tRNA(Ser) seleniumtransferase: BF17_07430.

Other genes on the map:
BF17_23065: tRNA-Ala [K14218]
BF17_23070: tRNA-Ala [K14218]
BF17_07905: tRNA-Ala [K14218]
BF17_12635: tRNA-Ala [K14218]
BF17_09615: tRNA-Ala [K14218]
BF17_08900: tRNA-Arg [K14219]
BF17_13630: tRNA-Arg [K14219]
BF17_12495: tRNA-Arg [K14219]
BF17_12500: tRNA-Arg [K14219]
BF17_22730: tRNA-Arg [K14219]
BF17_17295: tRNA-Asn [K14220]
BF17_18365: tRNA-Asn [K14220]
BF17_17325: tRNA-Asn [K14220]
BF17_01310: tRNA-Asp [K14221]
BF17_08615: tRNA-Asp [K14221]
BF17_01265: tRNA-Asp [K14221]
BF17_17965: tRNA-Cys [K14222]
BF17_14135: tRNA-Gln [K14223]
BF17_14140: tRNA-Gln [K14223]
BF17_14125: tRNA-Gln [K14223]
BF17_01325: tRNA-Glu [K14224]
BF17_09420: tRNA-Glu [K14224]
BF17_08600: tRNA-Glu [K14224]
BF17_06010: tRNA-Glu [K14224]
BF17_09460: tRNA-Gly [K14225]
BF17_10150: tRNA-Gly [K14225]
BF17_02110: tRNA-Gly [K14225]
BF17_10295: tRNA-Gly [K14225]
BF17_17960: tRNA-Gly [K14225]
BF17_10305: tRNA-Gly [K14225]
BF17_10300: tRNA-Gly [K14225]
BF17_21435: tRNA-Gly [K14225]
BF17_08905: tRNA-His [K14226]
BF17_09610: tRNA-Ile [K14227]
BF17_12630: tRNA-Ile [K14227]
BF17_07900: tRNA-Ile [K14227]
BF17_17970: tRNA-Leu [K14228]
BF17_08910: tRNA-Leu [K14228]
BF17_11125: tRNA-Leu [K14228]
BF17_11130: tRNA-Leu [K14228]
BF17_11120: tRNA-Leu [K14228]
BF17_10640: tRNA-Leu [K14228]
BF17_10910: tRNA-Leu [K14228]
BF17_14145: tRNA-Leu [K14228]
BF17_14690: tRNA-Lys [K14229]
BF17_14680: tRNA-Lys [K14229]
BF17_14695: tRNA-Lys [K14229]
BF17_14685: tRNA-Lys [K14229]
BF17_14660: tRNA-Lys [K14229]
BF17_23040: tRNA-Lys [K14229]
BF17_14670: tRNA-Lys [K14229]
BF17_14665: tRNA-Lys [K14229]
BF17_14675: tRNA-Lys [K14229]
BF17_17925: tRNA-Lys [K14229]
BF17_01595: tRNA-Met [K14230]
BF17_01600: tRNA-Met [K14230]
BF17_10645: tRNA-Met [K14230]
BF17_01605: tRNA-Met [K14230]
BF17_04310: tRNA-Met [K14230]
BF17_14130: tRNA-Met [K14230]
BF17_14150: tRNA-Met [K14230]
BF17_02465: tRNA-Phe [K14231]
BF17_10165: tRNA-Phe [K14231]
BF17_15440: tRNA-Pro [K14232]
BF17_07085: tRNA-Pro [K14232]
BF17_08915: tRNA-Pro [K14232]
BF17_15275: tRNA-Ser [K14233]
BF17_16810: tRNA-Ser [K14233]
BF17_19110: tRNA-Ser [K14233]
BF17_19120: tRNA-Ser [K14233]
BF17_12490: tRNA-Ser [K14233]
BF17_05995: tRNA-Thr [K14234]
BF17_09450: tRNA-Thr [K14234]
BF17_15280: tRNA-Thr [K14234]
BF17_09465: tRNA-Thr [K14234]
BF17_21440: tRNA-Thr [K14234]
BF17_08620: tRNA-Trp [K14235]
BF17_09455: tRNA-Tyr [K14236]
BF17_19530: tRNA-Tyr [K14236]
BF17_19525: tRNA-Tyr [K14236]
BF17_20610: tRNA-Val [K14237]
BF17_20615: tRNA-Val [K14237]
BF17_20620: tRNA-Val [K14237]
BF17_23045: tRNA-Val [K14237]
BF17_23055: tRNA-Val [K14237]
BF17_23050: tRNA-Val [K14237]
